Protein glycosylation in Streptomyces zagrosensis

Class: Protein modification. Proteins placed by automatic annotation (unreviewed entries).

Other members. Genes: FHS42_005406 (A0A7W9QDJ8)
